A KEGG organism pathway
Organism: Mycoplasma capricolum subsp. capripneumoniae F38 (Prokaryotes > Bacteria > Mycoplasmatota > Mycoplasma)
Genes are placed on KEGG's reference pathway by orthology. The organism may not use every step.

## Reaction sequence 1 (genes listed for only part of it)
1. CO2 + D-Ribulose 1,5-bisphosphate => 3-Phospho-D-glycerate. Reaction R00024. No gene is listed for this step.
2. 3-Phospho-D-glycerate => 3-Phospho-D-glyceroyl phosphate. ATP + 3-Phospho-D-glycerate <=> ADP + 3-Phospho-D-glyceroyl phosphate (R01512, EC 2.7.2.3). Catalysed by phosphoglycerate kinase: pgk (MCCPF38_00739).
3. 3-Phospho-D-glyceroyl phosphate => D-Glyceraldehyde 3-phosphate. D-Glyceraldehyde 3-phosphate + Orthophosphate + NAD+ <=> 3-Phospho-D-glyceroyl phosphate + NADH + H+ (R01061, EC 1.2.1.12). Catalysed by glyceraldehyde 3-phosphate dehydrogenase (phosphorylating): gap (MCCPF38_00740).
4. D-Glyceraldehyde 3-phosphate <=> Glycerone phosphate (R01015, EC 5.3.1.1). Catalysed by triosephosphate isomerase (TIM): tpiA (MCCPF38_00877).
5. D-Glyceraldehyde 3-phosphate + Glycerone phosphate => D-Fructose 1,6-bisphosphate. D-Fructose 1,6-bisphosphate <=> Glycerone phosphate + D-Glyceraldehyde 3-phosphate (R01068, EC 4.1.2.13). Catalysed by fructose-bisphosphate aldolase, class II: fba (MCCPF38_00164).
6. D-Fructose 1,6-bisphosphate => D-Fructose 6-phosphate. Reaction R00762. No gene is listed for this step.
7. D-Fructose 6-phosphate + D-Glyceraldehyde 3-phosphate <=> D-Erythrose 4-phosphate + D-Xylulose 5-phosphate (R01067, EC 2.2.1.1). Catalysed by transketolase: tkt (MCCPF38_00696).
8. D-Erythrose 4-phosphate + Glycerone phosphate => Sedoheptulose 1,7-bisphosphate. Sedoheptulose 1,7-bisphosphate <=> Glycerone phosphate + D-Erythrose 4-phosphate (R01829, EC 4.1.2.13). Catalysed by fructose-bisphosphate aldolase, class II: fba.
9. From the product of step 7: D-Erythrose 4-phosphate + D-Fructose 6-phosphate => Sedoheptulose 7-phosphate + D-Glyceraldehyde 3-phosphate. Reaction R08575. No gene is listed for this step.
10. From the product of step 8: Sedoheptulose 1,7-bisphosphate => Sedoheptulose 7-phosphate. Reaction R01845. No gene is listed for this step.
11. Sedoheptulose 7-phosphate + D-Glyceraldehyde 3-phosphate <=> D-Ribose 5-phosphate + D-Xylulose 5-phosphate (R01641, EC 2.2.1.1). Catalysed by transketolase: tkt.
12. D-Ribose 5-phosphate <=> D-Ribulose 5-phosphate (R01056, EC 5.3.1.6). Catalysed by ribose 5-phosphate isomerase B: rpiB (MCCPF38_00096).
13. From the product of step 11: D-Xylulose 5-phosphate => D-Ribulose 5-phosphate. D-Ribulose 5-phosphate <=> D-Xylulose 5-phosphate (R01529, EC 5.1.3.1). Catalysed by ribulose-phosphate 3-epimerase: alsE (MCCPF38_00671), rpe (MCCPF38_00326).
14. D-Ribulose 5-phosphate => D-Ribulose 1,5-bisphosphate. Reaction R01523. No gene is listed for this step.

Name of this pathway: Carbon fixation in photosynthetic organisms - Mycoplasma capricolum subsp. capripneumoniae F38
KEGG pathway mcap00710
Class: Metabolism > Energy metabolism
